Tricarboxylic acid cycle in Bemisia tabaci

Class: Carbohydrate metabolism. Proteins placed by automatic annotation (unreviewed entries).

Sub-pathway: fumarate from succinate (eukaryal route)
Step 1 of 1: succinate dehydrogenase (EC 1.3.5.1). Genes: M9VDW9
  a quinone + succinate = fumarate + a quinol [RHEA:40523]

Sub-pathway: isocitrate from oxaloacetate
Step 1 of 2: citrate synthase (unknown stereospecificity) (EC 2.3.3.16); citrate (Si)-synthase (EC 2.3.3.1). Genes: A0A7S5HG23
  oxaloacetate + acetyl-CoA + H2O = citrate + CoA + H(+) [RHEA:16845]
Step 2 of 2: aconitate hydratase (EC 4.2.1.3). Genes: A0A7S5LK52
  citrate = D-threo-isocitrate [RHEA:10336]

Not placed at a step:
Other members. Genes: A0A7S5HFZ5
